EMBL GEMs Dehalogenimonas alkenigignens IP3 3: Amino Acid Metabolism
Organism: Dehalogenimonas alkenigignens IP3 3
4 reactions and 4 genes.
The model file names no subsystems; reactions are grouped by the subsystem or pathway that their identifiers have in BiGG, VMH, KEGG or MetaCyc, so a group may be only a fragment of its pathway.

reaction | equation | compartment | EC | gene rule | PMID
Phenylacetate-CoA ligase (hydroxyphenylacetate) | ATP + CoA + 4-Hydroxyphenylacetate → AMP + Diphosphate + 4 Hydroxyphenylacetyl CoA C29H42N7O18P3S | cytosol | 6.2.1.- | WP_058439433.1 | -
Phenylacetate-CoA ligase (indoleacetate) | ATP + CoA + Indole 3 acetate → AMP + Diphosphate + S-2-(indol-3-yl)acetyl-CoA | cytosol | - | WP_058439433.1 | -
Pyridoxal-5-phosphate synthase | Glyceraldehyde 3-phosphate + L-Glutamine + Alpha-D-Ribose 5-phosphate → L-Glutamate + H+ + 3 H2O + Phosphate + Pyridoxal 5'-phosphate | cytosol | - | WP_058439234.1 and WP_058439456.1 | -
Ornithine transacetylase | N2-Acetyl-L-ornithine + L-Glutamate ⇌ N-Acetyl-L-glutamate + Ornithine | cytosol | 2.3.1.35 | WP_058439837.1 | -

Genes: WP_058439837.1, WP_058439433.1, WP_058439234.1, WP_058439456.1